Organism: Allokutzneria albata. Proteins placed by automatic annotation (unreviewed entries).

Sub-pathway: formate from pyruvate
Step 1 of 1: formate C-acetyltransferase (EC 2.3.1.54). Genes: SAMN04489726_1235 (A0A1G9SKC9)
  formate + acetyl-CoA = pyruvate + CoA [RHEA:11844]

Pathway: pyruvate fermentation (fermentation) in Allokutzneria albata.
